Terpenoid biosynthesis in Fusarium proliferatum ET1

Class: Secondary metabolite biosynthesis. Proteins placed by automatic annotation (unreviewed entries).

Member: 4-hydroxybenzoate polyprenyltransferase (EC 2.5.1.39). Genes: FPRO_10914 (A0A1L7VNX1)
  an all-trans-polyprenyl diphosphate + 4-hydroxybenzoate = a 4-hydroxy-3-(all-trans-polyprenyl)benzoate + diphosphate [RHEA:44504]
